Cysteine biosynthesis in Alicyclobacillus acidocaldarius sub acidocaldarius Tc-4-1

Genome GCF_000219875.1 (Bacilli); 6 of 8 orthologous groups present.

- MET3, Sulfate adenylyltransferase small subunit (COG2046; EC 2.7.7.4): TC41_RS04000 (WP_041695010.1, 386 aa)
- CysC, Adenylylsulfate kinase (COG0529; EC 2.7.1.25): TC41_RS02815 (WP_014463467.1, 211 aa)
- CysH, Phosphoadenylyl sulfate (PAPS) reductase (COG0175; EC 1.8.4.8): TC41_RS12495 (WP_014465435.1, 234 aa)
- CysI, Sulfite reductase beta subunit (hemoprotein) (COG0155; EC 1.8.1.2): TC41_RS12490 (WP_014465434.1, 560 aa)
- CysE, Serine acetyltransferase (COG1045; EC 2.3.1.30): TC41_RS12265 (WP_041695912.1, 287 aa)
- CysK, Cysteine synthase (COG0031; EC 2.5.1.47): TC41_RS12190 (WP_041695428.1, 307 aa)
Not found in this genome: CysN (COG2895), CysJ (COG0369)
